Organism: Sphingobium herbicidovorans NBRC 16415. Proteins placed by automatic annotation (unreviewed entries).

Sub-pathway: D-glyceraldehyde 3-phosphate and beta-D-fructose 6-phosphate from D-ribose 5-phosphate and D-xylulose 5-phosphate (non-oxidative stage)
Step 2 of 3: transaldolase (EC 2.2.1.2). Genes: tal (BV98_000111, A0A086PEP4)
  D-sedoheptulose 7-phosphate + D-glyceraldehyde 3-phosphate = D-erythrose 4-phosphate + beta-D-fructose 6-phosphate [RHEA:17053]

Sub-pathway: D-ribulose 5-phosphate from D-glucose 6-phosphate (oxidative stage)
Step 1 of 3: glucose-6-phosphate dehydrogenase (NADP(+)) (EC 1.1.1.49); glucose-6-phosphate dehydrogenase [NAD(P)(+)] (EC 1.1.1.363). Genes: zwf_2 (BV98_002542, A0A086P8L7)
  D-glucose 6-phosphate + NADP(+) = 6-phospho-D-glucono-1,5-lactone + NADPH + H(+) [RHEA:15841]
Step 2 of 3: 6-phosphogluconolactonase (EC 3.1.1.31). Genes: pgl (BV98_002546, A0A086P8M0)
  6-phospho-D-glucono-1,5-lactone + H2O = 6-phospho-D-gluconate + H(+) [RHEA:12556]

Pathway: pentose phosphate pathway (carbohydrate degradation) in Sphingobium herbicidovorans NBRC 16415.
